# External stimuli response > salinity > SOS (Salt Overly Sensitive) signalling pathway

Organism: Chara braunii
Source: MapMan bin assignment (PLAZA 5.0)

External stimuli response > salinity > SOS (Salt Overly Sensitive) signalling pathway > pyridoxal kinase (SOS4/SNO1) (1):
CBR_g12736

Identifier: 26.6.1
Parent bin: External stimuli response > salinity
Child terms with annotated genes: External stimuli response > salinity > SOS (Salt Overly Sensitive) signalling pathway > pyridoxal kinase (SOS4/SNO1) (1)
